Carbapenem biosynthesis - Aquipseudomonas alcaligenes
KEGG pathway palc00332
Organism: Aquipseudomonas alcaligenes (Prokaryotes > Bacteria > other Gammaproteobacteria > Aquipseudomonas)
Genes are placed on KEGG's reference pathway by orthology. The organism may not use every step.
Only part of this genome's gene assignments is listed here.
Class: Metabolism > Biosynthesis of other secondary metabolites

Carbapenems are broad-spectrum beta-lactam antibiotics, which are often considered as the antibiotics of last resort. A naturally occurring carbapenem, thienamycin, was first discovered in Streptomyces cattleya. This diagram shows how a simple carbapenem, carbapenem-3-carboxylate, is synthesized from malonyl-CoA and pyrroline-5-carboxylate. For structurally complex carbapenems, such as thienamycin, olivanic acid, epi-thienamycin and carbapenems of the OA-6129 group, uncertainty remains about the mechanism and timing for the inversion of the C-5 carbapenam bridgehead, the desaturation of the C-2/C-3 bond and the attachment of the C-2 and C-6 side chains.

Reactions:
L-Glutamate => L-Glutamyl 5-phosphate. ATP + L-Glutamate <=> ADP + L-Glutamyl 5-phosphate (R00239, EC 2.7.2.11). Catalysed by glutamate 5-kinase: A0T30_18870.
L-Glutamyl 5-phosphate => L-Glutamate 5-semialdehyde. L-Glutamate 5-semialdehyde + Orthophosphate + NADP+ <=> L-Glutamyl 5-phosphate + NADPH + H+ (R03313, EC 1.2.1.41). Catalysed by glutamate-5-semialdehyde dehydrogenase: A0T30_05090.
